L-threonine biosynthesis in Halogeometricum limi

Class: Amino-acid biosynthesis. Proteins placed by automatic annotation (unreviewed entries).

Sub-pathway: L-threonine from L-aspartate
Step 1 of 5: aspartate kinase (EC 2.7.2.4). Genes: SAMN04488124_0121 (A0A1I6FR67)
  L-aspartate + ATP = 4-phospho-L-aspartate + ADP [RHEA:23776]
Step 4 of 5: homoserine kinase (EC 2.7.1.39). Genes: thrB (SAMN04488124_2109, A0A1I6HDN6)
  L-homoserine + ATP = O-phospho-L-homoserine + ADP + H(+) [RHEA:13985]
Step 5 of 5: threonine synthase (EC 4.2.3.1). Genes: SAMN04488124_0033 (A0A1I6FQ01)
  O-phospho-L-homoserine + H2O = L-threonine + phosphate [RHEA:10840]

Not placed at a step:
Other members. Genes: SAMN04488124_0520 (A0A1I6FY06)
